Pyruvate metabolism - Halorubrum trapanicum MBLA0071
KEGG pathway htp00620
Organism: Halorubrum trapanicum MBLA0071
Genes are placed on KEGG's reference pathway by orthology. The organism may not use every step.
Only part of this genome's gene assignments is listed here.
Class: Metabolism > Carbohydrate metabolism

[Reactions]
  Enzyme N6-(dihydrolipoyl)lysine <=> Enzyme N6-(lipoyl)lysine. Enzyme N6-(dihydrolipoyl)lysine + NAD+ <=> Enzyme N6-(lipoyl)lysine + NADH + H+ (R07618, EC 1.8.1.4). Catalysed by dihydrolipoyl dehydrogenase: lpdA (ACOZ36_14055).
  Phosphoenolpyruvate => Pyruvate. ATP + Pyruvate <=> ADP + Phosphoenolpyruvate (R00200, EC 2.7.1.40). Catalysed by pyruvate kinase: pyk (ACOZ36_01935).
  Phosphoenolpyruvate => Pyruvate. Nucleoside triphosphate + Pyruvate <=> NDP + Phosphoenolpyruvate (R02320, EC 2.7.1.40). Catalysed by pyruvate kinase: pyk.
